Organism: Zea mays M37W
Source: MaizeGDB_E2P2_M37W E2P2 pathway table (computationally predicted pathway/genome database)

Steps:
1. 2 ATP + L-glutamine + hydrogen carbonate + H2O => L-glutamate + carbamoyl phosphate + 2 ADP + phosphate + 2 H+ (EC 6.3.5.5)
   enzyme: carbamoyl-phosphate synthase (glutamine-hydrolyzing), encoded by Zm00032ab164800, Zm00032ab195000, Zm00032ab260790, Zm00032ab373000
2. acetyl-CoA + L-glutamate => N-acetyl-L-glutamate + coenzyme A + H+ (EC 2.3.1.1)
   enzyme: amino-acid N-acetyltransferase, encoded by Zm00032ab013120, Zm00032ab093600, Zm00032ab165880, Zm00032ab295860, Zm00032ab340870, Zm00032ab370240, Zm00032ab385460, Zm00032ab414700, Zm00032ab421840, Zm00032ab421850
3. N-acetyl-L-glutamate + ATP => N-acetylglutamyl-phosphate + ADP (EC 2.7.2.8)
   enzyme: acetylglutamate kinase, encoded by Zm00032ab077150, Zm00032ab192720
4. H+ + N-acetylglutamyl-phosphate + NADPH => N-acetyl-L-glutamate 5-semialdehyde + NADP+ + phosphate (EC 1.2.1.38)
   enzyme: N-acetyl-gamma-glutamyl-phosphate reductase, encoded by Zm00032ab053780
5. L-glutamate + N-acetyl-L-glutamate 5-semialdehyde <=> N-acetyl-L-ornithine + 2-oxoglutarate (EC 2.6.1.11)
   enzyme: acetylornithine transaminase, encoded by Zm00032ab275690, Zm00032ab275730, Zm00032ab275770
6. N-acetyl-L-ornithine + H2O => L-ornithine + acetate (EC 3.5.1.16)
   enzyme: acetylornithine deacetylase, encoded by Zm00032ab259670, Zm00032ab399970
7. L-ornithine + carbamoyl phosphate <=> H+ + L-citrulline + phosphate (EC 2.1.3.3)
   enzyme: ornithine carbamoyltransferase, encoded by Zm00032ab117670, Zm00032ab117680, Zm00032ab129590, Zm00032ab194700, Zm00032ab224080, Zm00032ab260540, Zm00032ab314910, Zm00032ab314930, Zm00032ab377430, Zm00032ab377450, Zm00032ab420440
   follows step 1
8. L-aspartate + L-citrulline + ATP => H+ + L-arginino-succinate + diphosphate + AMP (EC 6.3.4.5)
   enzyme: argininosuccinate synthase, encoded by Zm00032ab430220
9. L-arginino-succinate => L-arginine + fumarate (EC 4.3.2.1)
   enzyme: argininosuccinate lyase, encoded by Zm00032ab413230

Genes (35): Zm00032ab164800, Zm00032ab195000, Zm00032ab260790, Zm00032ab373000, Zm00032ab013120, Zm00032ab093600, Zm00032ab165880, Zm00032ab295860, Zm00032ab340870, Zm00032ab370240, Zm00032ab385460, Zm00032ab414700, Zm00032ab421840, Zm00032ab421850, Zm00032ab077150, Zm00032ab192720, Zm00032ab053780, Zm00032ab275690, Zm00032ab275730, Zm00032ab275770, Zm00032ab259670, Zm00032ab399970, Zm00032ab117670, Zm00032ab117680, Zm00032ab129590, Zm00032ab194700, Zm00032ab224080, Zm00032ab260540, Zm00032ab314910, Zm00032ab314930, Zm00032ab377430, Zm00032ab377450, Zm00032ab420440, Zm00032ab430220, Zm00032ab413230

This is the pathway L-arginine biosynthesis I (via L-ornithine)

Identifier: ARGSYN-PWY
Pathway class: L-arginine Biosynthesis
Sub-pathways: L-ornithine biosynthesis I
Linked pathways: L-glutamate -> L-glutamate Biosynthesis; L-aspartate -> L-aspartate biosynthesis
Evidence in the reference record: computational

Summary (from the reference record of this pathway):
In bacteria, fungi and plants, arginine is synthesized from ornithine. Ornithine can be formed either from the liner pathway (depicted here), or from the cyclic pathway (arginine biosynthesis II (acetyl cycle)). In the linear pathway, acetylornithine deacetylase (NAOD) is required for releasing ornithine from acetylornithine. NAOD activity has not been reported in plants. In the cyclic pathway, acetylornithine:N-acetylglutamate actyltransferase is required for releasing ornithine from acetylornithine. Arabidopsis homologs have been identified for catalyzing each of the steps in arginine biosynthesis. Yet, none has been demonstrated with enzyme activity experimentally.
